# Polyketide sugar unit biosynthesis - Algihabitans albus
KEGG pathway aalu00523
Organism: Algihabitans albus (Prokaryotes > Bacteria > Alphaproteobacteria > Algihabitans)
Projected from a reference pathway through KEGG orthologs, so not all of it need apply to this organism.
Only part of this genome's gene assignments is listed here.
Class: Metabolism > Metabolism of terpenoids and polyketides

dTDP-L-Rha biosynthesis, Glc-1P => dTDP-L-Rha (module M00793, complete in this genome)
1) D-Glucose 1-phosphate => dTDP-glucose. dTTP + D-Glucose 1-phosphate <=> Diphosphate + dTDP-glucose (R02328, EC 2.7.7.24). Catalysed by glucose-1-phosphate thymidylyltransferase: rfbA (ABWI00_20885).
2) dTDP-glucose => dTDP-4-oxo-6-deoxy-D-glucose. dTDP-glucose <=> dTDP-4-oxo-6-deoxy-D-glucose + H2O (R06513, EC 4.2.1.46). Catalysed by dTDP-glucose 4,6-dehydratase: ABWI00_09605, rfbB (ABWI00_20870).
3) dTDP-4-oxo-6-deoxy-D-glucose <=> dTDP-4-dehydro-beta-L-rhamnose (R06514, EC 5.1.3.13). Catalysed by dTDP-4-dehydrorhamnose 3,5-epimerase: rfbC (ABWI00_20890).
4) dTDP-4-dehydro-beta-L-rhamnose => dTDP-L-rhamnose. dTDP-L-rhamnose + NADP+ <=> dTDP-4-dehydro-beta-L-rhamnose + NADPH + H+ (R02777, EC 1.1.1.133). Catalysed by dTDP-4-dehydrorhamnose reductase: ABWI00_09680, rfbD (ABWI00_20880).

Modules complete in this genome
* dTDP-L-Rha biosynthesis, Glc-1P => dTDP-L-Rha (M00793)
